# Cyanoamino acid metabolism - Paraglaciecola psychrophila
KEGG pathway gps00460
Organism: Paraglaciecola psychrophila (Prokaryotes > Bacteria > other Gammaproteobacteria > Paraglaciecola)
Derived from the reference map by orthology, which does not show that the pathway is active here.
Class: Metabolism > Metabolism of other amino acids

Reactions:
L-Asparagine => L-Aspartate. L-Asparagine + H2O <=> L-Aspartate + Ammonia (R00485, EC 3.5.1.1). Catalysed by L-asparaginase: ansA (C427_3541).
3-Cyano-L-alanine => gamma-Glutamyl-beta-cyanoalanine. 3-Cyano-L-alanine + L-Glutamate <=> gamma-Glutamyl-beta-cyanoalanine + H2O (R03970, EC 2.3.2.2). Catalysed by gamma-glutamyltranspeptidase / glutathione hydrolase: C427_0429, C427_1217, ggt (C427_3498).
3-Aminopropiononitrile => gamma-Glutamyl-beta-aminopropiononitrile. 3-Aminopropiononitrile + L-Glutamate <=> gamma-Glutamyl-beta-aminopropiononitrile + H2O (R03971, EC 2.3.2.2). Catalysed by gamma-glutamyltranspeptidase / glutathione hydrolase: C427_0429, C427_1217, ggt.
Dhurrin => (S)-4-Hydroxymandelonitrile. Dhurrin + H2O <=> (S)-4-Hydroxymandelonitrile + beta-D-Glucose (R10035, EC 3.2.1.21). Catalysed by beta-glucosidase: C427_1114, C427_1115, C427_1401, C427_3394, C427_3396.
Glycine <=> L-Serine. 5,10-Methylenetetrahydrofolate + Glycine + H2O <=> Tetrahydrofolate + L-Serine (R00945, EC 2.1.2.1). Catalysed by glycine hydroxymethyltransferase: C427_3883.
Prunasin => Mandelonitrile. Prunasin + H2O <=> Mandelonitrile + D-Glucose (R02558, EC 3.2.1.21). Catalysed by beta-glucosidase: C427_1114, C427_1115, C427_1401, C427_3394, C427_3396.
Amygdalin => Prunasin. Prunasin + D-Glucose <=> Amygdalin + H2O (R02985, EC 3.2.1.21). Catalysed by beta-glucosidase: C427_1114, C427_1115, C427_1401, C427_3394, C427_3396.
Lotaustralin => (2R)-2-Hydroxy-2-methylbutanenitrile. Lotaustralin + H2O <=> (2R)-2-Hydroxy-2-methylbutanenitrile + beta-D-Glucose (R10039, EC 3.2.1.21). Catalysed by beta-glucosidase: C427_1114, C427_1115, C427_1401, C427_3394, C427_3396.
Linamarin => Acetone cyanohydrin. Linamarin + H2O <=> Acetone cyanohydrin + beta-D-Glucose (R10040, EC 3.2.1.21). Catalysed by beta-glucosidase: C427_1114, C427_1115, C427_1401, C427_3394, C427_3396.
